Carbohydrate-active enzymes of one genome, by CAZy family (locus or protein name [GenBank protein]).
Glycoside Hydrolases (GH) in 5 proteins; GlycosylTransferases (GT) in 5 proteins; Carbohydrate-Binding Modules (CBM) in 7 proteins

GH23 (1): KD977_00210 [QUL11827.1]
GH23+CBM50+CBM50 (1): KD977_03115 [QUL11431.1]
GH57 (2): KD977_00760 [QUL11924.1]; KD977_01780 [QUL12096.1]
GH63 (1): KD977_04620 [QUL11695.1]
GT26 (1): KD977_01410 [QUL12034.1]
GT28 (1): KD977_02605 (MurG) [QUL12237.1]
GT51 (1): KD977_03540 [QUL11501.1]
GT119 (2): KD977_02485 (RodA) [QUL12220.1]; KD977_01925 (FtsW) [QUL12121.1]
CBM50 (4): KD977_03545 [QUL12293.1]; KD977_01315 [QUL12019.1]; KD977_00205 [QUL11826.1]; KD977_00800 [QUL11932.1]
CBM50+CBM50 (2): KD977_02200 [QUL12171.1]; KD977_04300 [QUL11639.1]

The entry described above is Treponema pallidum Japan338xei.